Succinyl-CoA degradation in Pyrenophora seminiperda CCB06

Class: Ketone metabolism. Proteins placed by automatic annotation (unreviewed entries).

Sub-pathway: acetoacetyl-CoA from succinyl-CoA
Step 1 of 1: 3-oxoacid CoA-transferase (EC 2.8.3.5). Genes: GMOD_00009591 (A0A3M7MFC2), GMOD_00009386 (A0A3M7MGI5)
  a 3-oxo acid + succinyl-CoA = a 3-oxoacyl-CoA + succinate [RHEA:24564]
